Ubiquinone biosynthesis in Intoshia linei

Class: Cofactor biosynthesis. Proteins placed by automatic annotation (unreviewed entries).

Member: 4-hydroxybenzoate polyprenyltransferase (EC 2.5.1.39). Genes: A3Q56_02103 (A0A177B771)
  an all-trans-polyprenyl diphosphate + 4-hydroxybenzoate = a 4-hydroxy-3-(all-trans-polyprenyl)benzoate + diphosphate [RHEA:44504]
Member: 3-demethoxyubiquinol 3-hydroxylase (EC 1.14.99.60). Genes: A3Q56_00969 (A0A177BAI5)
  a 5-methoxy-2-methyl-3-(all-trans-polyprenyl)benzene-1,4-diol + AH2 + O2 = a 3-demethylubiquinol + A + H2O [RHEA:50908]
Member: 4-hydroxy-3-methoxy-5-polyprenylbenzoate decarboxylase (EC 4.1.1.130). Genes: A3Q56_00926 (A0A177BAQ0)
  a 4-hydroxy-3-methoxy-5-(all-trans-polyprenyl)benzoate + H(+) = a 2-methoxy-6-(all-trans-polyprenyl)phenol + CO2 [RHEA:81179]
